Photosynthesis > photophosphorylation > photosystem II > assembly > HCF244-OHP assembly factor complex > component OHP2
Musa acuminata, MapMan bin assignment (PLAZA 5.0)

Identifier: 1.1.1.3.7.3
Parent bin: Photosynthesis > photophosphorylation > photosystem II > assembly > HCF244-OHP assembly factor complex

Genes assigned to this bin (2):
- Ma01_g23050
- Ma05_g09450
